Organism: Mycolicibacterium frederiksbergense. Proteins placed by automatic annotation (unreviewed entries).

Sub-pathway: iminoaspartate from L-aspartate (oxidase route)
Step 1 of 1: L-aspartate oxidase (EC 1.4.3.16). Genes: EXE63_30095 (A0A6H0SF60)
  L-aspartate + O2 = iminosuccinate + H2O2 [RHEA:25876]

Sub-pathway: nicotinate D-ribonucleotide from nicotinate
Step 1 of 1: nicotinate phosphoribosyltransferase (EC 6.3.4.21). Genes: EXE63_23870 (A0A6H0S7K8)
  5-phospho-alpha-D-ribose 1-diphosphate + nicotinate + ATP + H2O = nicotinate beta-D-ribonucleotide + ADP + phosphate + diphosphate [RHEA:36163]

Sub-pathway: nicotinate D-ribonucleotide from quinolinate
Step 1 of 1: nicotinate-nucleotide diphosphorylase (carboxylating) (EC 2.4.2.19). Genes: EXE63_30090 (A0A6H0SBY8)
  nicotinate beta-D-ribonucleotide + CO2 + diphosphate = quinolinate + 5-phospho-alpha-D-ribose 1-diphosphate + 2 H(+) [RHEA:12733]

Sub-pathway: deamido-NAD(+) from nicotinate D-ribonucleotide
Step 1 of 1: nicotinate-nucleotide adenylyltransferase (EC 2.7.7.18). Genes: nadD (EXE63_25455, A0A6H0S8K9)
  nicotinate beta-D-ribonucleotide + ATP + H(+) = deamido-NAD(+) + diphosphate [RHEA:22860]

Sub-pathway: NAD(+) from deamido-NAD(+) (L-Gln route)
Step 1 of 1: NAD(+) synthase (glutamine-hydrolyzing) (EC 6.3.5.1). Genes: nadE (EXE63_25420, A0A6H0S9K7)
  deamido-NAD(+) + L-glutamine + ATP + H2O = L-glutamate + AMP + diphosphate + NAD(+) + H(+) [RHEA:24384]

Not placed at a step:
Other members. Genes: nadA (EXE63_30100, A0A6H0SBC6)

Pathway: NAD(+) biosynthesis (cofactor biosynthesis) in Mycolicibacterium frederiksbergense.
